Organism: Thiorhodococcus minor. Proteins placed by automatic annotation (unreviewed entries).

Sub-pathway: UDP-N-acetyl-alpha-D-glucosamine from N-acetyl-alpha-D-glucosamine 1-phosphate
Step 1 of 1: UDP-N-acetylglucosamine diphosphorylase (EC 2.7.7.23); glucosamine-1-phosphate N-acetyltransferase (EC 2.3.1.157). Genes: glmU (G3446_05730, A0A6M0JW32)
  N-acetyl-alpha-D-glucosamine 1-phosphate + UTP + H(+) = UDP-N-acetyl-alpha-D-glucosamine + diphosphate [RHEA:13509]
  alpha-D-glucosamine 1-phosphate + acetyl-CoA = N-acetyl-alpha-D-glucosamine 1-phosphate + CoA + H(+) [RHEA:13725]

Pathway: UDP-N-acetyl-alpha-D-glucosamine biosynthesis (nucleotide-sugar biosynthesis) in Thiorhodococcus minor.
